# Coenzyme metabolism > NAD/NADP biosynthesis

Organism: Daucus carota
Source: MapMan bin assignment (PLAZA 5.0)

Coenzyme metabolism > NAD/NADP biosynthesis > de-novo pathway (3):
- DCAR_007452
- DCAR_021686
- DCAR_023608

Coenzyme metabolism > NAD/NADP biosynthesis > Preiss-Handler salvage pathway (4):
DCAR_010882 DCAR_014182 DCAR_021909 DCAR_026894

Coenzyme metabolism > NAD/NADP biosynthesis > nicotinamide/nicotinate mononucleotide adenylyltransferase (2):
- DCAR_013232
- DCAR_000844

Coenzyme metabolism > NAD/NADP biosynthesis > NAD synthase (1):
- DCAR_006502

Coenzyme metabolism > NAD/NADP biosynthesis > NAD kinase (4):
DCAR_003586, DCAR_002082, DCAR_024415, DCAR_019616

Identifier: 7.9
Parent bin: Coenzyme metabolism
Child terms with annotated genes: Coenzyme metabolism > NAD/NADP biosynthesis > de-novo pathway (3); Coenzyme metabolism > NAD/NADP biosynthesis > Preiss-Handler salvage pathway (4); Coenzyme metabolism > NAD/NADP biosynthesis > nicotinamide/nicotinate mononucleotide adenylyltransferase (2); Coenzyme metabolism > NAD/NADP biosynthesis > NAD synthase (1); Coenzyme metabolism > NAD/NADP biosynthesis > NAD kinase (4)
